One subsystem of Gut microbiome atlas model msp_1541, a genome-scale metabolic model of unclassified Lachnospiraceae (metagenomic species pangenome msp_1541): 28 reactions.
The model file names no subsystems; reactions are grouped by the subsystem or pathway that their identifiers have in BiGG, VMH, KEGG or MetaCyc, so a group may be only a fragment of its pathway.

reaction | equation | compartment | EC | gene rule | PMID
L-Serine hydro-lyase (deaminating) | L-Serine <=> H2O + Dehydroalanine | cytosol | 4.3.1.17 | - | -
O-Succinyl-L-homoserine succinate-lyase (adding cysteine) | H2O + O-Succinyl-L-homoserine => NH3 + Succinate + H+ + 2-Oxobutyrate | cytosol | 2.5.1.48, 4.2.99.9 | - | -
L-Methionine methanethiol-lyase (deaminating) | H2O + L-Methionine <=> NH3 + 2-Oxobutyrate + MTTL | cytosol | 4.4.1.11 | - | -
L-Cystine Lysteine-lyase (deaminating) | H2O + L-Cystine <=> NH3 + Pyruvate + Thiocysteine | cytosol | 4.4.1.1, 4.4.1.8 | - | -
O-Acetyl-L-homoserine acetate-lyase (adding methanethiol) | H2S2O3 + O-Acetyl-L-homoserine + trdrd => Acetate + Sulfite + Homocysteine + trdox | cytosol | 2.5.1.49 | - | -
O-Acetyl-L-homoserine succinate-lyase (adding cysteine) | L-Cysteine + O-Acetyl-L-homoserine <=> Acetate + Cystathionine | cytosol | 2.5.1.49, 4.2.99.9 | - | -
S-Adenosyl-L-homocysteine hydrolase | Adenosine + Homocysteine => H2O + S-Adenosyl-homocysteine | cytosol | 3.3.1.1 | - | -
S-Adenosyl-L-homocysteine homocysteinylribohydrolase | H2O + S-Adenosyl-homocysteine <=> Adenine + S-Ribosylhomocysteine | cytosol | 3.2.2.9 | - | -
5'-Methylthioadenosine:orthophosphate | Phosphate + H+ + 5-Methylthioadenosine <=> Adenine + methylthioribose-1-phosphate | cytosol | 2.4.2.28 | - | -
5-Methylthio-5-deoxy-D-ribose-1-phosphate ketol-isomerase | methylthioribose-1-phosphate <=> methylthioribulose-1-phosphate | cytosol | 5.3.1.23 | - | -
S-Methyl-5-thio-D-ribulose-1-phosphate hydro-lyase | methylthioribulose-1-phosphate => H2O + 2,3-diketo5-methylthio-1-phosphopentane | cytosol | 4.2.1.109 | - | -
2,3-diketo-5-methylthiopentyl-1-phosphate enolase | 2,3-diketo5-methylthio-1-phosphopentane <=> H+ + 2-Hydroxy-3-keto-5-methylthiopentenyl-1-phosphate | cytosol | 3.1.3.77 | - | -
2-hydroxy-3-keto-5-methylthiopentenyl-1-phosphate phophatase | H2O + 2-Hydroxy-3-keto-5-methylthiopentenyl-1-phosphate => Phosphate + H+ + 1,2-dihydroxy-3-keto-5-methylthiopentene | cytosol | 3.1.3.77 | - | -
1,2-dihydroxy-5-(methylthio)pent-1-en-3-one:oxygen oxidoreductase | O2 + 1,2-dihydroxy-3-keto-5-methylthiopentene => Formate + H+ + 4-methylthio 2-oxobutyrate | cytosol | 1.13.11.54 | - | -
2-keto-4-methylthiobutyrate transamination | L-Glutamate + 4-methylthio 2-oxobutyrate <=> 2-Oxoglutarate + L-Methionine | cytosol | 2.6.1.5, 2.6.1.57 | - | -
L-Cysteine:2-oxoglutarate aminotransferase | 2-Oxoglutarate + L-Cysteine <=> L-Glutamate + Mercaptopyruvate | cytosol | 2.6.1.3, 2.6.1.1 | - | -
L-Cysteate:2-oxoglutarate aminotransferase | 2-Oxoglutarate + L-Cysteate <=> L-Glutamate + 3-Sulfopyruvate | cytosol | 2.6.1.1 | - | -
3-Sulfino-L-alanine:2-oxoglutarate aminotransferase | L-Glutamate + 3-Sulfinopyruvate => 2-Oxoglutarate + 3-Sulfinoalanine | cytosol | 2.6.1.1 | - | -
(R)-2-hydroxyacid:NAD+ oxidoreductase | NADH + H+ + 3-Sulfopyruvate => NAD + (2R)-3-Sulfolactate | cytosol | 1.1.1.272 | - | -
ATP:L-methione S-adenosyltransferase | H2O + ATP + L-Methionine <=> Phosphate + PPi + S-Adenosyl-L-methionine | cytosol | 2.5.1.6 | - | -
S-Adenosyl-L-methionine carboxy-lyase | S-Adenosyl-L-methionine + H+ => CO2 + S-Adenosylmethioninamine | cytosol | 4.1.1.50 | - | -
S-Adenosylmethioninamine:putrescine 3-aminopropyltransferase | Putrescine + S-Adenosylmethioninamine => H+ + 5-Methylthioadenosine + Spermidine | cytosol | 2.5.1.16 | - | -
S-Adenosyl-L-methionine:DNA (cytosine-5-)-methyltransferase | S-Adenosyl-L-methionine + DNA cytosine => S-Adenosyl-homocysteine + H+ + DNA 5-methylcytosine | cytosol | 2.1.1.37 | - | -
5-Methyltetrahydrofolate:L-homocysteine S-methyltransferase | 5-Methyltetrahydrofolate + Homocysteine => L-Methionine + Tetrahydrofolate | cytosol | 2.1.1.13, 2.1.1.14 | - | -
L-Cysteine L-homocysteine-lyase (deaminating) | H2O + L-Cysteine => NH3 + Pyruvate + H2S | cytosol | 4.1.99.1, 4.4.1.1, 4.4.1.8 | - | -
O3-Acetyl-L-serine acetate-lyase (adding hydrogen sulfide) | H2S + O-Acetyl-L-serine => Acetate + H+ + L-Cysteine | cytosol | 2.5.1.47, 2.5.1.65, 4.2.99.8 | - | -
O-Acetyl-L-homoserine acetate-lyase (adding methanethiol) | H2S + O-Acetyl-L-homoserine => Acetate + H+ + Homocysteine | cytosol | 2.5.1.49, 4.2.99.8, 4.2.99.10 | - | -
O-Succinyl-L-homoserine succinate-lyase (adding cysteine) | H2S + O-Succinyl-L-homoserine => Succinate + H+ + Homocysteine | cytosol | 2.5.1.48, 4.2.99.9, 2.5.1.- | - | -

Subsystem: Cysteine and methionine metabolism